# Cysteine and methionine metabolism - Candidatus Phytoplasma ziziphi
KEGG pathway pzi00270
Organism: Candidatus Phytoplasma ziziphi (Prokaryotes > Bacteria > Mycoplasmatota > Phytoplasma)
Projected from a reference pathway through KEGG orthologs, so not all of it need apply to this organism.
Class: Metabolism > Amino acid metabolism

[Reactions]
* L-Methionine => S-Adenosyl-L-methionine. Orthophosphate + Diphosphate + S-Adenosyl-L-methionine <=> ATP + L-Methionine + H2O (R00177, EC 2.5.1.6). Catalysed by S-adenosylmethionine synthetase: CWO85_00280.
* Mercaptopyruvate => 3-Mercaptolactate. 3-Mercaptolactate + NAD+ <=> Mercaptopyruvate + NADH + H+ (R03104, EC 1.1.1.27). Catalysed by L-lactate dehydrogenase: CWO85_02735.
